Klebsiella pneumoniae JS187

Carbohydrate-active enzymes of this genome, by CAZy family (locus or protein name [GenBank protein]).
Taxonomy ID: 573
Lineage: cellular organisms; Bacteria; Pseudomonadati; Pseudomonadota; Gammaproteobacteria; Enterobacterales; Enterobacteriaceae; Klebsiella; complex; Klebsiella pneumoniae
Glycoside Hydrolases (GH) in 70 proteins; GlycosylTransferases (GT) in 41 proteins; Polysaccharide Lyases (PL) in 1 proteins; Carbohydrate Esterases (CE) in 5 proteins; Carbohydrate-Binding Modules (CBM) in 13 proteins

GH1
  CYE04_15055 [AUH85795.1]
  CYE04_21285 [AUH86922.1]
  CYE04_19875 [AUH86661.1]
  CYE04_22160 [AUH87087.1]
  CYE04_21195 [AUH86905.1]
  CYE04_22575 [AUH87165.1]
  CYE04_18580 [AUH86428.1]
  CYE04_09015 [AUH84676.1]
GH2
  CYE04_13100 (LacZ) [AUH85432.1]
GH3
  CYE04_10540 [AUH84949.1]
  CYE04_18540 [AUH86420.1]
GH4
  CYE04_26600 [AUH87915.1]
  CYE04_02130 [AUH83452.1]
  CYE04_13545 [AUH85513.1]
  CYE04_11595 [AUH85148.1]
  CYE04_02850 [AUH88025.1]
  CYE04_11205 [AUH85072.1]
  CYE04_26980 [AUH87986.1]
GH5+CBM35
  CYE04_21290 [AUH86923.1]
GH8
  CYE04_25870 [AUH87784.1]
  CYE04_25910 [AUH87791.1]
GH13
  CYE04_02860 (TreC) [AUH83585.1]
  CYE04_14395 [AUH85670.1]
  CYE04_17530 [AUH86238.1]
  CYE04_26175 [AUH87839.1]
GH18
  CYE04_10990 [AUH85033.1]
GH23
  CYE04_03955 [AUH88035.1]
  CYE04_01810 [AUH83392.1]
  CYE04_20175 [AUH86720.1]
  CYE04_06925 [AUH84317.1]
  CYE04_22915 [AUH87232.1]
  CYE04_16900 [AUH86124.1]
  CYE04_11900 [AUH85207.1]
GH23+CBM50+CBM50
  CYE04_05235 [AUH84007.1]
GH24
  CYE04_06820 [AUH84298.1]
  CYE04_11805 [AUH85189.1]
  CYE04_09255 [AUH84720.1]
GH31
  CYE04_09045 [AUH84681.1]
  CYE04_26610 [AUH87917.1]
GH32
  CYE04_07165 [AUH84356.1]
  CYE04_22220 [AUH88186.1]
GH33
  CYE04_13220 [AUH85454.1]
GH36
  CYE04_00500 [AUH83168.1]
GH37
  CYE04_16890 (TreA) [AUH86122.1]
  CYE04_25800 (TreF) [AUH87771.1]
GH42
  CYE04_06355 [AUH84214.1]
GH43
  CYE04_04630 [AUH83902.1]
GH43+CBM91
  CYE04_03230 [AUH83650.1]
  CYE04_23340 [AUH87310.1]
GH53
  CYE04_06350 [AUH84213.1]
GH77
  CYE04_25360 [AUH87685.1]
GH78
  CYE04_14325 [AUH85656.1]
  CYE04_14665 [AUH85722.1]
GH102
  CYE04_21790 [AUH87017.1]
GH103
  CYE04_21110 [AUH86888.1]
GH104
  CYE04_20545 [AUH86788.1]
GH105
  CYE04_17360 [AUH86208.1]
GH186
  CYE04_10320 (MdoG) [AUH84909.1]
  CYE04_14965 (MdoD) [AUH85777.1]
GHnc
  CYE04_17735 [AUH86275.1]
  CYE04_28845 [AUH88525.1]
  CYE04_29630 [AUH88656.1]
  CYE04_26165 [AUH87837.1]
  CYE04_23165 [AUH87279.1]
  CYE04_10495 [AUH88094.1]
GT2
  CYE04_18220 [AUH86363.1]
  CYE04_26380 [AUH87878.1]
  CYE04_02185 (PgaC) [AUH83462.1]
  CYE04_18145 [AUH86350.1]
  CYE04_25930 (BcsA) [AUH87795.1]
  CYE04_26370 [AUH87876.1]
  CYE04_25680 [AUH87749.1]
  CYE04_25880 (BcsA) [AUH87785.1]
  CYE04_18230 [AUH86365.1]
  CYE04_10325 [AUH84910.1]
  CYE04_18135 [AUH86348.1]
  CYE04_26305 [AUH87865.1]
GT4
  CYE04_26365 [AUH87875.1]
  CYE04_18225 (fragment) [AUH86364.1]
  CYE04_18140 [AUH86349.1]
  CYE04_26360 [AUH87874.1]
GT5
  CYE04_25415 [AUH87696.1]
GT9
  CYE04_26325 [AUH87869.1]
  CYE04_10885 [AUH85013.1]
  CYE04_26355 (RfaQ) [AUH87873.1]
  CYE04_26345 (fragment) [AUH88213.1]
  CYE04_26330 [AUH87870.1]
GT19
  CYE04_05075 [AUH83986.1]
GT20
  CYE04_17375 [AUH86211.1]
GT26
  CYE04_00990 [AUH83255.1]
GT28
  CYE04_04530 (MurG) [AUH83882.1]
GT30
  CYE04_26375 [AUH87877.1]
GT35
  CYE04_25365 [AUH87686.1]
  CYE04_25410 [AUH87695.1]
GT51
  CYE04_24370 [AUH87505.1]
  CYE04_04915 (MrcB) [AUH83956.1]
  CYE04_25265 [AUH87667.1]
  CYE04_20005 [AUH86687.1]
GT56
  CYE04_00980 [AUH83253.1]
GT73
  CYE04_26335 [AUH87871.1]
GT83
  CYE04_25665 [AUH87746.1]
GT119
  CYE04_04525 [AUH83881.1]
  CYE04_08050 [AUH84514.1]
GT120
  CYE04_00985 [AUH83254.1]
GT121
  CYE04_26340 [AUH88212.1]
GT124
  CYE04_18215 [AUH86362.1]
PL22
  CYE04_22245 [AUH87103.1]
CE4
  CYE04_14110 [AUH85616.1]
CE4+GH153
  CYE04_02190 (PgaB) [AUH88021.1]
CE8
  CYE04_08685 [AUH84613.1]
CE9
  CYE04_08220 [AUH84538.1]
CE11
  CYE04_04560 (LpxC) [AUH83888.1]
CBM34+GH13
  CYE04_05905 [AUH84127.1]
CBM41+CBM48+GH13
  CYE04_04890 [AUH83952.1]
CBM48+GH13
  CYE04_25430 [AUH87699.1]
  CYE04_25425 [AUH87698.1]
CBM50
  CYE04_21475 [AUH86958.1]
  CYE04_17270 [AUH86190.1]
  CYE04_13765 [AUH85551.1]
  CYE04_22500 [AUH87150.1]